Organism: Mus musculus (translated from human by orthology)

Regulation collected from pathway and interaction resources:
Prkce (Protein kinase C epsilon type) activates [this gene product] [SIGNOR, iPTMnet; PMID 19542546]
Transcription factors without a cited paper, each regulates transcription of [this gene product]: E2f1 [PAZAR, RegNetwork, TRED, DoRothEA confidence A]
Phosphorylation at Ser331 by Prkce [SIGNOR; PMID 19542546]

Target: Nlrp5
Identifier: Q9R1M5
Protein name: NACHT, LRR and PYD domains-containing protein 5